Glycerophospholipid metabolism in Methanocaldococcus infernus ME
Subsystem of KBase model GCF_000092305.1, a genome-scale metabolic model of Methanocaldococcus infernus ME. It holds 21 reactions and 2 genes.
The model file names no subsystems; reactions are grouped by the subsystem or pathway that their identifiers have in BiGG, VMH, KEGG or MetaCyc, so a group may be only a fragment of its pathway.

- CTP + 1,2-ditetradec-7-enoyl-sn-glycerol 3-phosphate <=> PPi + H+ + CDP-1,2-ditetradec-7-enoylglycerol in the cytosol. CDP-diacylglycerol synthetase (n-C14:1) (EC 2.7.7.41), encoded by METIN_RS00045.
- L-Serine + CDP-1,2-ditetradec-7-enoylglycerol => CMP + 2 H+ + phosphatidylserine ditetradec-7-enoyl in the cytosol. Phosphatidylserine syntase (n-C14:1) (EC 2.7.8.8), encoded by pssA.
- CTP + 1,2-dioctadecanoyl-sn-glycerol 3-phosphate <=> PPi + H+ + CDP-1,2-dioctadecanoylglycerol in the cytosol. CDP-diacylglycerol synthetase (n-C18:0) (EC 2.7.7.41), encoded by METIN_RS00045.
- L-Serine + CDP-1,2-dioctadecanoylglycerol => CMP + 2 H+ + phosphatidylserine dioctadecanoyl in the cytosol. Phosphatidylserine syntase (n-C18:0) (EC 2.7.8.8), encoded by pssA.
- CTP + 1,2-didodecanoyl-sn-glycerol 3-phosphate <=> PPi + H+ + CDP-1,2-didodecanoylglycerol in the cytosol. CDP-diacylglycerol synthetase (n-C12:0) (EC 2.7.7.41), encoded by METIN_RS00045.
- L-Serine + CDP-1,2-didodecanoylglycerol => CMP + 2 H+ + phosphatidylserine didodecanoyl in the cytosol. Phosphatidylserine syntase (n-C12:0) (EC 2.7.8.8), encoded by pssA.
- CTP + 1,2-dihexadec-9-enoyl-sn-glycerol 3-phosphate <=> PPi + H+ + CDP-1,2-dihexadec-9-enoylglycerol in the cytosol. CDP-diacylglycerol synthetase (n-C16:1) (EC 2.7.7.41), encoded by METIN_RS00045.
- L-Serine + CDP-1,2-dihexadec-9-enoylglycerol => CMP + 2 H+ + phosphatidylserine dihexadec-9-enoyl in the cytosol. Phosphatidylserine syntase (n-C16:1) (EC 2.7.8.8), encoded by pssA.
- CTP + 1,2-dioctadec-11-enoyl-sn-glycerol 3-phosphate <=> PPi + H+ + CDP-1,2-dioctadec-11-enoylglycerol in the cytosol. CDP-diacylglycerol synthetase (n-C18:1) (EC 2.7.7.41), encoded by METIN_RS00045.
- L-Serine + CDP-1,2-dioctadec-11-enoylglycerol => CMP + 2 H+ + phosphatidylserine dioctadec-11-enoyl in the cytosol. Phosphatidylserine syntase (n-C18:1) (EC 2.7.8.8), encoded by pssA.
- CTP + 1,2-dihexadecanoyl-sn-glycerol 3-phosphate <=> PPi + H+ + CDP-1,2-dihexadecanoylglycerol in the cytosol. CDP-diacylglycerol synthetase (n-C16:0) (EC 2.7.7.41), encoded by METIN_RS00045.
- L-Serine + CDP-1,2-dihexadecanoylglycerol => CMP + 2 H+ + phosphatidylserine dihexadecanoyl in the cytosol. Phosphatidylserine syntase (n-C16:0) (EC 2.7.8.8), encoded by pssA.
- CTP + 1,2-ditetradecanoyl-sn-glycerol 3-phosphate <=> PPi + H+ + CDP-1,2-ditetradecanoylglycerol in the cytosol. CDP-diacylglycerol synthetase (n-C14:0) (EC 2.7.7.41), encoded by METIN_RS00045.
- L-Serine + CDP-1,2-ditetradecanoylglycerol => CMP + 2 H+ + phosphatidylserine ditetradecanoyl in the cytosol. Phosphatidylserine syntase (n-C14:0) (EC 2.7.8.8), encoded by pssA.
- NADH + H+ + Glycerone-phosphate => NAD + Glycerol-3-phosphate in the cytosol. sn-Glycerol-3-phosphate:NAD+ 2-oxidoreductase (EC 1.1.1.8, 1.1.1.94), no gene assigned.
- H+ + Glycerol-3-phosphate + Aminoethanol => H2O + Glycerophosphoethanolamine in the cytosol. sn-Glycero-3-phosphoethanolamine glycerophosphohydrolase (EC 3.1.4.2, 3.1.4.46), no gene assigned.
- H+ + Glycerophosphoethanolamine + octadecenoate => H2O + L-2-Lysophosphatidylethanolamine in the cytosol. Lysophospholipase L1 (2-acylglycerophosphoethanolamine, n-C18:1) (periplasm) (EC 3.1.1.5), no gene assigned.
- 3 H+ + ocdca + L-2-Lysophosphatidylethanolamine => H2O + phosphatidylethanolamine dioctadecanoyl in the cytosol. Phospholipase A2 (phosphatidylethanolamine, n-C18:0) (periplasm) (EC 3.1.1.4), no gene assigned.
- H+ + Glycerol-3-phosphate + Glycerol => H2O + Glycerophosphoglycerol in the cytosol. Glycerophosphodiester phosphodiesterase (Glycerophosphoglycerol) (EC 3.1.4.46), no gene assigned.
- H+ + ocdca + Glycerophosphoglycerol => H2O + 1-Acyl-sn-glycero-3-phosphoglycerol octadecanoyl in the cytosol. Lysophospholipase L1 (2-acylglycerophosphoglycerol, n-C18:0) (periplasm) (EC 3.1.1.5), no gene assigned.
- H+ + ocdca + 1-Acyl-sn-glycero-3-phosphoglycerol octadecanoyl => H2O + Phosphatidylglycerol dioctadecanoyl in the cytosol. Phospholipase A2 (phosphatidylglycerol, n-C18:0) (periplasm) (EC 3.1.1.4), no gene assigned.